7,8-dihydroneopterin triphosphate biosynthesis in Halomonas korlensis

Class: Cofactor biosynthesis. Proteins placed by automatic annotation (unreviewed entries).

Sub-pathway: 7,8-dihydroneopterin triphosphate from GTP
Step 1 of 1: GTP cyclohydrolase I (EC 3.5.4.16). Genes: folE (SAMN04487955_101443, A0A1I7FF53)
  GTP + H2O = 7,8-dihydroneopterin 3'-triphosphate + formate + H(+) [RHEA:17473]
